L-tryptophan biosynthesis in Cocos nucifera

Class: Amino-acid biosynthesis. Proteins placed by automatic annotation (unreviewed entries).

Sub-pathway: L-tryptophan from chorismate
Step 4 of 5: indole-3-glycerol-phosphate synthase (EC 4.1.1.48). Genes: COCNU_01G006390 (A0A8K0HV37), COCNU_01G013540 (A0A8K0HVQ5)
  1-(2-carboxyphenylamino)-1-deoxy-D-ribulose 5-phosphate + H(+) = (1S,2R)-1-C-(indol-3-yl)glycerol 3-phosphate + CO2 + H2O [RHEA:23476]
Step 5 of 5: tryptophan synthase (EC 4.2.1.20). Genes: COCNU_06G015180 (A0A8K0IC71), COCNU_06G011410 (A0A8K0ICL0), COCNU_12G003480 (A0A8K0IRE7), COCNU_14G011750 (A0A8K0IW01)
  (1S,2R)-1-C-(indol-3-yl)glycerol 3-phosphate + L-serine = D-glyceraldehyde 3-phosphate + L-tryptophan + H2O [RHEA:10532]

Not placed at a step:
Other members. Genes: COCNU_14G002230 (A0A8K0IUC6), COCNU_04G000350 (A0A8K0N023)
